Protein homeostasis > ubiquitin-proteasome system > ubiquitin-fold protein conjugation > MUB conjugation
Marchantia polymorpha, MapMan bin assignment (MapMan store resource 538)

Identifier: 19.2.2.5
Parent bin: Protein homeostasis > ubiquitin-proteasome system > ubiquitin-fold protein conjugation
Child terms with annotated genes: Protein homeostasis > ubiquitin-proteasome system > ubiquitin-fold protein conjugation > MUB conjugation > ubiquitin-fold protein (MUB) (1); Protein homeostasis > ubiquitin-proteasome system > ubiquitin-fold protein conjugation > MUB conjugation > conjugation E2 protein (3)

Protein homeostasis > ubiquitin-proteasome system > ubiquitin-fold protein conjugation > MUB conjugation > ubiquitin-fold protein (MUB) (1):
- mapoly0070s0081

Protein homeostasis > ubiquitin-proteasome system > ubiquitin-fold protein conjugation > MUB conjugation > conjugation E2 protein (3):
- mapoly0074s0046
- mapoly0106s0019
- mapoly0140s0024
